EMBL GEMs Chlamydophila pecorum E58: Transport
Organism: Chlamydophila pecorum E58
46 reactions and 31 genes.
The model file names no subsystems; reactions are grouped by the subsystem or pathway that their identifiers have in BiGG, VMH, KEGG or MetaCyc, so a group may be only a fragment of its pathway.

1. 4-hydroxy-L-threonine transport (4HTHRtex)
   4-Hydroxy-L-threonine [extracellular space] ⇌ 4-Hydroxy-L-threonine [periplasm]

2. L asparagine reversible transport via proton symport (ASNt2r)
   L-Asparagine [extracellular space] + H+ [extracellular space] ⇌ L-Asparagine [cytosol] + H+ [cytosol]

3. L aspartate reversible transport via proton symport (ASPt2r)
   L-Aspartate [extracellular space] + H+ [extracellular space] ⇌ L-Aspartate [cytosol] + H+ [cytosol]
   Genes: WP_013712870.1

4. Cadmium transport out via ABC system (CD2abc1), EC 3.6.3.46
   ATP [cytosol] + Cadmium [cytosol] + H2O [cytosol] → ADP [cytosol] + H+ [cytosol] + Phosphate [cytosol] + Cadmium [extracellular space]
   Genes: MarsBar_RS00800 [WP_021757537_1]

5. Citrate transport via acetate antiport (CITACt)
   Acetate [cytosol] + Citrate [extracellular space] → Citrate [cytosol] + Acetate [extracellular space]

6. Citrulline reversible transport via proton symport (CITRt2r)
   H+ [extracellular space] + L-Citrulline [extracellular space] ⇌ L-Citrulline [cytosol] + H+ [cytosol]

7. COAt
   CoA [extracellular space] ⇌ CoA [cytosol]

8. D-alanine transport via proton symport (DALAt2r)
   D-Alanine [extracellular space] + H+ [extracellular space] ⇌ D-Alanine [cytosol] + H+ [cytosol]
   Genes: WP_013712261.1

9. Dodecanoate transport via proton symport (DDCAt2pp)
   Dodecanoate (n-C12:0) [periplasm] + H+ [periplasm] → Dodecanoate (n-C12:0) [cytosol] + H+ [cytosol]

10. Dipeptide transport via ABC system  cgly (DIPEPabc15)
   ATP [cytosol] + H2O [cytosol] + Cys-Gly [extracellular space] → ADP [cytosol] + Cys-Gly [cytosol] + H+ [cytosol] + Phosphate [cytosol]
   Genes: WP_013712443.1 and WP_013712973.1 and WP_013712975.1 and WP_041467102.1

11. D-serine transport via proton symport (DSERt2)
   H+ [extracellular space] + D-Serine [extracellular space] ⇌ H+ [cytosol] + D-Serine [cytosol]
   Genes: WP_013712261.1

12. DTMP transport inout via proton symport (DTMPt6)
   DTMP [extracellular space] + H+ [extracellular space] ⇌ DTMP [cytosol] + H+ [cytosol]

13. Iron (II) transport via ABC system (FE2abc)
   ATP [cytosol] + H2O [cytosol] + Fe2+ [extracellular space] → ADP [cytosol] + Fe2+ [cytosol] + H+ [cytosol] + Phosphate [cytosol]
   Genes: WP_013712579.1

14. Folate transport via proton simport (FOLt)
   H+ [extracellular space] + Folate [extracellular space] ⇌ H+ [cytosol] + Folate [cytosol]

15. D-fructose transport via PEP:Pyr PTS (FRUpts)
   Phosphoenolpyruvate [cytosol] + D-Fructose [extracellular space] → D-Fructose 1-phosphate [cytosol] + Pyruvate [cytosol]
   Genes: MarsBar_RS03075 [WP_013712717_1] or (WP_013712705.1 and WP_013712706.1 and MarsBar_RS03080 [WP_013712718_1])

16. Fumarate reversible transport via symport (FUMt2r)
   Fumarate [extracellular space] + H+ [extracellular space] ⇌ Fumarate [cytosol] + H+ [cytosol]
   Genes: WP_013712980.1

17. L-glutamine transport via ABC system (GLNabc), EC 3.6.3.21
   ATP [cytosol] + H2O [cytosol] + L-Glutamine [extracellular space] → ADP [cytosol] + L-Glutamine [cytosol] + H+ [cytosol] + Phosphate [cytosol]

18. L-glutamate transport via ABC system (GLUabc), EC 3.6.3.21
   ATP [cytosol] + H2O [cytosol] + L-Glutamate [extracellular space] → ADP [cytosol] + L-Glutamate [cytosol] + H+ [cytosol] + Phosphate [cytosol]
   Genes: MarsBar_RS03980 [WP_013712908_1] and MarsBar_RS04270 [WP_021757364_1]

19. L glutamate transport via proton symport  reversible (GLUt2r)
   L-Glutamate [extracellular space] + H+ [extracellular space] ⇌ L-Glutamate [cytosol] + H+ [cytosol]
   Genes: WP_013712595.1 or WP_013712870.1

20. Na+/glutamate symport (GLUt4)
   L-Glutamate [extracellular space] + Sodium [extracellular space] → L-Glutamate [cytosol] + Sodium [cytosol]
   Genes: WP_013712595.1 or WP_013712870.1

21. Glycerol 3 phosphate transport in via proton symport (GLY3Pt2)
   Glycerol 3-phosphate [extracellular space] + H+ [extracellular space] → Glycerol 3-phosphate [cytosol] + H+ [cytosol]
   Genes: WP_013712458.1

22. Glycerol-3-phosphate : phosphate antiporter (GLYC3Pt6)
   Phosphate [cytosol] + Glycerol 3-phosphate [extracellular space] → Glycerol 3-phosphate [cytosol] + Phosphate [extracellular space]
   Genes: WP_013712458.1

23. Hexadecanoate transport via proton symport (HDCAt2pp)
   H+ [periplasm] + Hexadecanoate (n-C16:0) [periplasm] → H+ [cytosol] + Hexadecanoate (n-C16:0) [cytosol]

24. L-histidine transport via ABC system (HISabc), EC 3.6.3.21
   ATP [cytosol] + H2O [cytosol] + L-Histidine [extracellular space] → ADP [cytosol] + H+ [cytosol] + L-Histidine [cytosol] + Phosphate [cytosol]

25. Ydroxyphenylacetate transport in via proton symporter (HPACt2r)
   H+ [extracellular space] + 4-Hydroxyphenylacetate [extracellular space] ⇌ H+ [cytosol] + 4-Hydroxyphenylacetate [cytosol]

26. L isoleucine reversible transport via proton symport (ILEt2r)
   H+ [extracellular space] + L-Isoleucine [extracellular space] ⇌ H+ [cytosol] + L-Isoleucine [cytosol]
   Genes: WP_013712300.1

27. L leucine reversible transport via proton symport (LEUt2r)
   H+ [extracellular space] + L-Leucine [extracellular space] ⇌ H+ [cytosol] + L-Leucine [cytosol]
   Genes: WP_013712300.1

28. L-leucine transport in via sodium symport (LEUt4rpp)
   L-Leucine [periplasm] + Sodium [periplasm] ⇌ L-Leucine [cytosol] + Sodium [cytosol]
   Genes: WP_013712300.1

29. L malate reversible transport via proton symport (MALt2r)
   H+ [extracellular space] + L-Malate [extracellular space] ⇌ H+ [cytosol] + L-Malate [cytosol]
   Genes: WP_013712980.1

30. Malate transport via diffusion (periplasm to cytosol) (MALtpp)
   H+ [periplasm] + L-Malate [periplasm] ⇌ H+ [cytosol] + L-Malate [cytosol]

31. Maltose transport via ABC system (MALTabc), EC 3.6.3.19
   ATP [cytosol] + H2O [cytosol] + Maltose [extracellular space] → ADP [cytosol] + H+ [cytosol] + Maltose [cytosol] + Phosphate [cytosol]

32. MAN1P transport inout via proton symport (MAN1Pt6)
   H+ [extracellular space] + D-Mannose 1-phosphate [extracellular space] ⇌ H+ [cytosol] + D-Mannose 1-phosphate [cytosol]

33. D-mannose transport via PEP:Pyr PTS (MANpts)
   Phosphoenolpyruvate [cytosol] + D-Mannose [extracellular space] → D-Mannose 6-phosphate [cytosol] + Pyruvate [cytosol]
   Genes: MarsBar_RS03075 [WP_013712717_1] or (WP_013712705.1 and WP_013712706.1 and MarsBar_RS03075 [WP_013712717_1])

34. L-methionine transport via ABC system (METabc)
   ATP [cytosol] + H2O [cytosol] + L-Methionine [extracellular space] → ADP [cytosol] + H+ [cytosol] + L-Methionine [cytosol] + Phosphate [cytosol]
   Genes: WP_013712879.1 and MarsBar_RS03830 [WP_013712880_1] and WP_013712881.1

35. Magnesium transport in/out via permease (no H+) (MGt5)
   Magnesium [extracellular space] → Magnesium [cytosol]
   Genes: mgtE [WP_013712874_1]

36. Manganese transport via ABC system (MNabc), EC 3.6.3.35
   ATP [cytosol] + H2O [cytosol] + Mn2+ [extracellular space] → ADP [cytosol] + H+ [cytosol] + Mn2+ [cytosol] + Phosphate [cytosol]
   Genes: (MarsBar_RS02410 [WP_013712580_1] and MarsBar_RS02415 [WP_013712581_1] and MarsBar_RS02405 [WP_024010318_1]) or (WP_013712809.1 and WP_013712810.1 and WP_013712811.1 and WP_013712812.1)

37. Octadecanoate transport via proton symport (OCDCAt2pp)
   H+ [periplasm] + Octadecanoate (n-C18:0) [periplasm] → H+ [cytosol] + Octadecanoate (n-C18:0) [cytosol]

38. Octadecenoate transport via proton symport (OCDCEAt2pp)
   H+ [periplasm] + Octadecenoate (n-C18:1) [periplasm] → H+ [cytosol] + Octadecenoate (n-C18:1) [cytosol]

39. Sulfate transport in via proton symport (SO4t2)
   H+ [extracellular space] + Sulfate [extracellular space] → H+ [cytosol] + Sulfate [cytosol]
   Genes: MarsBar_RS00085 [WP_013712131_1]

40. Sulfur diffusion (St)
   Sulfur [extracellular space] ⇌ Sulfur [cytosol]
   Genes: none (spontaneous)

41. L threonine reversible transport via proton symport (THRt2r)
   H+ [extracellular space] + L-Threonine [extracellular space] ⇌ H+ [cytosol] + L-Threonine [cytosol]

42. L tyrosine reversible transport via proton symport (TYRt2r)
   H+ [extracellular space] + L-Tyrosine [extracellular space] ⇌ H+ [cytosol] + L-Tyrosine [cytosol]
   Genes: WP_013712175.1

43. L valine reversible transport via proton symport (VALt2r)
   H+ [extracellular space] + L-Valine [extracellular space] ⇌ H+ [cytosol] + L-Valine [cytosol]
   Genes: WP_013712300.1

44. Zinc transport via ABC system (ZNabc), EC 3.6.3.5
   ATP [cytosol] + H2O [cytosol] + Zinc [extracellular space] → ADP [cytosol] + H+ [cytosol] + Phosphate [cytosol] + Zinc [cytosol]
   Genes: MarsBar_RS02410 [WP_013712580_1] and MarsBar_RS02415 [WP_013712581_1] and MarsBar_RS02405 [WP_024010318_1]

45. Cobalt transport via ABC system (COabc)
   ATP [cytosol] + H2O [cytosol] + Co2+ [extracellular space] → ADP [cytosol] + Co2+ [cytosol] + H+ [cytosol] + Phosphate [cytosol]

46. Cobalt (Co+2) transport via diffusion (extracellular to cytoplasm) (COBALTt5)
   Co2+ [cytosol] ⇌ Co2+ [extracellular space]